Gluconeogenesis in Leptospira perdikensis

Class: Carbohydrate biosynthesis. Proteins placed by automatic annotation (unreviewed entries).

Member: glucose-6-phosphate isomerase (EC 5.3.1.9). Genes: pgi (EHQ49_02265, A0A4R9JK95)
  alpha-D-glucose 6-phosphate = beta-D-fructose 6-phosphate [RHEA:11816]
Member: triose-phosphate isomerase (EC 5.3.1.1). Genes: tpiA (EHQ49_00465, A0A4R9JNH0)
  D-glyceraldehyde 3-phosphate = dihydroxyacetone phosphate [RHEA:18585]
Member: phosphoenolpyruvate carboxykinase (ATP) (EC 4.1.1.49). Genes: pckA (EHQ49_07075, A0A4R9JJS1)
  oxaloacetate + ATP = phosphoenolpyruvate + ADP + CO2 [RHEA:18617]
